One subsystem of 131111.13 (emmamglass/Bacterial_Pathogens_GENRE_Database), a genome-scale metabolic model of Schaalia turicensis: 6 reactions and 1 gene.
The model file names no subsystems; reactions are grouped by the subsystem or pathway that their identifiers have in BiGG, VMH, KEGG or MetaCyc, so a group may be only a fragment of its pathway.
The model names genes by KEGG entries, such as soo:FBF35_03795. These are probably homologs, not this organism's own genes.

reaction | equation | compartment | EC | gene rule | PMID
2-(2'-methylthio)ethylmalate hydroxymutase | 2-(2'-Methylthio)ethylmalate <=> 3-(2'-Methylthio)ethylmalate | cytosol | 5.4.4.- | soo:FBF35_03795 | -
2-(3'-methylthio)heptylmalate hydroxymutase | 2-(7'-Methylthio)heptylmalate <=> 3-(7'-Methylthio)heptylmalate | cytosol | 5.4.4.- | soo:FBF35_03795 | -
2-(3'-methylthio)butylmalate hydroxymutase | 2-(4'-Methylthio)butylmalate <=> 3-(4'-Methylthio)butylmalate | cytosol | 5.4.4.- | soo:FBF35_03795 | -
2-(3'-methylthio)pentylmalate hydroxymutase | 2-(5'-Methylthio)pentylmalate <=> 3-(5'-Methylthio)pentylmalate | cytosol | 5.4.4.- | soo:FBF35_03795 | -
2-(3'-methylthio)hexylmalate hydroxymutase | 2-(6'-Methylthio)hexylmalate <=> 3-(6'-Methylthio)hexylmalate | cytosol | 5.4.4.- | soo:FBF35_03795 | -
2-(3'-methylthio)propylmalate hydroxymutase | 2-(3'-Methylthio)propylmalate <=> 3-(3'-Methylthio)propylmalate | cytosol | 5.4.4.- | soo:FBF35_03795 | -

Subsystem: Glucosinolate biosynthesis